Organism: Panicum virgatum
Source: PlantRegMap

Genes with the motif in their promoter (1479):
Pavir.1KG003600, Pavir.1KG010500, Pavir.1KG019600, Pavir.1KG021000, Pavir.1KG031700, Pavir.1KG045500, Pavir.1KG048500, Pavir.1KG052500, Pavir.1KG062800, Pavir.1KG065900, Pavir.1KG077400, Pavir.1KG077500, Pavir.1KG079800, Pavir.1KG085200, Pavir.1KG087600, Pavir.1KG088800, Pavir.1KG097400, Pavir.1KG099600, Pavir.1KG107300, Pavir.1KG108300, Pavir.1KG113100, Pavir.1KG117800, Pavir.1KG131000, Pavir.1KG139400, Pavir.1KG142600,
Pavir.1KG145300, Pavir.1KG153700, Pavir.1KG160200, Pavir.1KG162500, Pavir.1KG176000, Pavir.1KG176100, Pavir.1KG179600, Pavir.1KG182700, Pavir.1KG192900, Pavir.1KG202700, Pavir.1KG202900, Pavir.1KG212500, Pavir.1KG213800, Pavir.1KG229900, Pavir.1KG231400, Pavir.1KG237500, Pavir.1KG248800, Pavir.1KG249000, Pavir.1KG249100, Pavir.1KG250300, Pavir.1KG278500, Pavir.1KG286600, Pavir.1KG292500, Pavir.1KG302000, Pavir.1KG305900,
Pavir.1KG306100, Pavir.1KG306600, Pavir.1KG314800, Pavir.1KG318400, Pavir.1KG349400, Pavir.1KG353700, Pavir.1KG354100, Pavir.1KG355300, Pavir.1KG355900, Pavir.1KG357700, Pavir.1KG361500, Pavir.1KG365600, Pavir.1KG367600, Pavir.1KG378200, Pavir.1KG385700, Pavir.1KG399600, Pavir.1KG401100, Pavir.1KG403100, Pavir.1KG408300, Pavir.1KG409500, Pavir.1KG420700, Pavir.1KG423600, Pavir.1KG427700, Pavir.1KG429000, Pavir.1KG431400,
Pavir.1KG442000, Pavir.1KG448800, Pavir.1KG457400, Pavir.1KG464200, Pavir.1KG464300, Pavir.1KG470900, Pavir.1KG498600, Pavir.1KG506200, Pavir.1KG523500, Pavir.1KG523600, Pavir.1KG524500, Pavir.1KG535900, Pavir.1KG537200, Pavir.1KG548000, Pavir.1KG549100, Pavir.1KG550600, Pavir.1KG552700, Pavir.1NG007600, Pavir.1NG013400, Pavir.1NG014600, Pavir.1NG021000, Pavir.1NG023500, Pavir.1NG024400, Pavir.1NG027600, Pavir.1NG028800,
Pavir.1NG037300, Pavir.1NG044600, Pavir.1NG053900, Pavir.1NG055100, Pavir.1NG060400, Pavir.1NG073800, Pavir.1NG074000, Pavir.1NG079000, Pavir.1NG098200, Pavir.1NG104700, Pavir.1NG116600, Pavir.1NG117700, Pavir.1NG119000, Pavir.1NG130200, Pavir.1NG131900, Pavir.1NG134800, Pavir.1NG163500, Pavir.1NG179600, Pavir.1NG185400, Pavir.1NG185500, Pavir.1NG197900, Pavir.1NG199800, Pavir.1NG203700, Pavir.1NG209100, Pavir.1NG209700,
Pavir.1NG211700, Pavir.1NG221600, Pavir.1NG248200, Pavir.1NG254900, Pavir.1NG255700, Pavir.1NG264300, Pavir.1NG264500, Pavir.1NG268700, Pavir.1NG272000, Pavir.1NG274300, Pavir.1NG276600, Pavir.1NG288100, Pavir.1NG289200, Pavir.1NG295700, Pavir.1NG306000, Pavir.1NG314600, Pavir.1NG319000, Pavir.1NG325600, Pavir.1NG331600, Pavir.1NG333500, Pavir.1NG336500, Pavir.1NG351100, Pavir.1NG375400, Pavir.1NG390700, Pavir.1NG391900,
Pavir.1NG393500, Pavir.1NG423100, Pavir.1NG441300, Pavir.1NG443800, Pavir.1NG445300, Pavir.1NG451000, Pavir.1NG458600, Pavir.1NG460400, Pavir.1NG465900, Pavir.1NG485000, Pavir.1NG492700, Pavir.1NG507000, Pavir.1NG514700, Pavir.1NG515100, Pavir.1NG528200, Pavir.1NG544400, Pavir.1NG547900, Pavir.1NG550800, Pavir.2KG000300, Pavir.2KG003500, Pavir.2KG005300, Pavir.2KG007400, Pavir.2KG007500, Pavir.2KG010300, Pavir.2KG018600,
Pavir.2KG039700, Pavir.2KG042100, Pavir.2KG047300, Pavir.2KG062200, Pavir.2KG065800, Pavir.2KG081900, Pavir.2KG086300, Pavir.2KG091700, Pavir.2KG094400, Pavir.2KG104000, Pavir.2KG104100, Pavir.2KG119900, Pavir.2KG120200, Pavir.2KG122200, Pavir.2KG124700, Pavir.2KG128300, Pavir.2KG129100, Pavir.2KG130600, Pavir.2KG138100, Pavir.2KG140000, Pavir.2KG143100, Pavir.2KG143600, Pavir.2KG146000, Pavir.2KG152600, Pavir.2KG153400,
Pavir.2KG159400, Pavir.2KG187000, Pavir.2KG201300, Pavir.2KG220600, Pavir.2KG223100, Pavir.2KG224300, Pavir.2KG237600, Pavir.2KG238900, Pavir.2KG245200, Pavir.2KG246000, Pavir.2KG246600, Pavir.2KG260200, Pavir.2KG262800, Pavir.2KG263800, Pavir.2KG266300, Pavir.2KG273600, Pavir.2KG273800, Pavir.2KG274900, Pavir.2KG277300, Pavir.2KG277500, Pavir.2KG278700, Pavir.2KG282100, Pavir.2KG286500, Pavir.2KG300400, Pavir.2KG309000,
Pavir.2KG311200, Pavir.2KG313100, Pavir.2KG324900, Pavir.2KG340800, Pavir.2KG349900, Pavir.2KG371800, Pavir.2KG375700, Pavir.2KG388400, Pavir.2KG389900, Pavir.2KG392700, Pavir.2KG431600, Pavir.2KG457800, Pavir.2KG465800, Pavir.2KG475600, Pavir.2KG481500, Pavir.2KG482700, Pavir.2KG490200, Pavir.2KG494700, Pavir.2KG503700, Pavir.2KG513100, Pavir.2KG514000, Pavir.2KG527300, Pavir.2KG531000, Pavir.2KG543900, Pavir.2KG549600,
Pavir.2KG552700, Pavir.2KG556100, Pavir.2KG575700, Pavir.2KG576800, Pavir.2KG586700, Pavir.2KG596100, Pavir.2KG596300, Pavir.2NG001300, Pavir.2NG015600, Pavir.2NG023400, Pavir.2NG024800, Pavir.2NG024900, Pavir.2NG027800, Pavir.2NG044000, Pavir.2NG048700, Pavir.2NG057300, Pavir.2NG060700, Pavir.2NG061000, Pavir.2NG062800, Pavir.2NG063800, Pavir.2NG065200, Pavir.2NG067800, Pavir.2NG075100, Pavir.2NG079900, Pavir.2NG090900,
Pavir.2NG096000, Pavir.2NG098300, Pavir.2NG098600, Pavir.2NG098800, Pavir.2NG105500, Pavir.2NG119700, Pavir.2NG122600, Pavir.2NG122700, Pavir.2NG123500, Pavir.2NG123700, Pavir.2NG123800, Pavir.2NG129800, Pavir.2NG136300, Pavir.2NG137900, Pavir.2NG141600, Pavir.2NG150400, Pavir.2NG162800, Pavir.2NG170500, Pavir.2NG171900, Pavir.2NG178700, Pavir.2NG179900, Pavir.2NG191700, Pavir.2NG192200, Pavir.2NG211900, Pavir.2NG213400,
Pavir.2NG223200, Pavir.2NG226900, Pavir.2NG252900, Pavir.2NG253000, Pavir.2NG254000, Pavir.2NG260700, Pavir.2NG271600, Pavir.2NG272100, Pavir.2NG273900, Pavir.2NG277300, Pavir.2NG281100, Pavir.2NG285600, Pavir.2NG291800, Pavir.2NG293800, Pavir.2NG302400, Pavir.2NG320000, Pavir.2NG326100, Pavir.2NG326400, Pavir.2NG337000, Pavir.2NG338200, Pavir.2NG348500, Pavir.2NG353500, Pavir.2NG354800, Pavir.2NG366100, Pavir.2NG377700,
Pavir.2NG382200, Pavir.2NG406000, Pavir.2NG455200, Pavir.2NG471700, Pavir.2NG474700, Pavir.2NG498600, Pavir.2NG517400, Pavir.2NG520000, Pavir.2NG521300, Pavir.2NG534000, Pavir.2NG541500, Pavir.2NG542500, Pavir.2NG547700, Pavir.2NG559200, Pavir.2NG562900, Pavir.2NG593200, Pavir.2NG595200, Pavir.2NG611100, Pavir.2NG611400, Pavir.2NG611500, Pavir.2NG620600, Pavir.2NG630900, Pavir.2NG631500, Pavir.2NG643700, Pavir.3KG015700,
Pavir.3KG034800, Pavir.3KG043600, Pavir.3KG052400, Pavir.3KG055100, Pavir.3KG055500, Pavir.3KG062200, Pavir.3KG073200, Pavir.3KG074000, Pavir.3KG080700, Pavir.3KG082500, Pavir.3KG103600, Pavir.3KG129300, Pavir.3KG131200, Pavir.3KG135200, Pavir.3KG147600, Pavir.3KG156000, Pavir.3KG157600, Pavir.3KG157700, Pavir.3KG159200, Pavir.3KG176000, Pavir.3KG181500, Pavir.3KG182700, Pavir.3KG183900, Pavir.3KG191800, Pavir.3KG198300,
Pavir.3KG202400, Pavir.3KG208900, Pavir.3KG209200, Pavir.3KG209900, Pavir.3KG217500, Pavir.3KG219600, Pavir.3KG226400, Pavir.3KG227400, Pavir.3KG270500, Pavir.3KG279200, Pavir.3KG284600, Pavir.3KG295800, Pavir.3KG319600, Pavir.3KG326000, Pavir.3KG335800, Pavir.3KG343700, Pavir.3KG361400, Pavir.3KG366800, Pavir.3KG373000, Pavir.3KG381100, Pavir.3KG382000, Pavir.3KG385500, Pavir.3KG390900, Pavir.3KG391500, Pavir.3KG397300,
Pavir.3KG398800, Pavir.3KG407700, Pavir.3KG421400, Pavir.3KG421700, Pavir.3KG427200, Pavir.3KG428500, Pavir.3KG429200, Pavir.3KG445200, Pavir.3KG446300, Pavir.3KG450000, Pavir.3KG483400, Pavir.3KG484100, Pavir.3KG486200, Pavir.3KG488400, Pavir.3KG489700, Pavir.3KG499900, Pavir.3KG500100, Pavir.3KG511400, Pavir.3KG511800, Pavir.3KG526400, Pavir.3KG532600, Pavir.3KG540200, Pavir.3KG542600, Pavir.3KG547800, Pavir.3KG548000,
Pavir.3KG550500, Pavir.3KG564400, Pavir.3KG568200, Pavir.3KG568700, Pavir.3KG573000, Pavir.3NG022600, Pavir.3NG026700, Pavir.3NG030800, Pavir.3NG046800, Pavir.3NG056500, Pavir.3NG061100, Pavir.3NG064100, Pavir.3NG064400, Pavir.3NG067700, Pavir.3NG069800, Pavir.3NG072800, Pavir.3NG075900, Pavir.3NG077600, Pavir.3NG078800, Pavir.3NG091700, Pavir.3NG099000, Pavir.3NG100800, Pavir.3NG108500, Pavir.3NG113100, Pavir.3NG113300,
Pavir.3NG117400, Pavir.3NG121900, Pavir.3NG122100, Pavir.3NG153500, Pavir.3NG159600, Pavir.3NG168700, Pavir.3NG175000, Pavir.3NG184100, Pavir.3NG185900, Pavir.3NG187800, Pavir.3NG187900, Pavir.3NG190200, Pavir.3NG194700, Pavir.3NG200800, Pavir.3NG213500, Pavir.3NG216300, Pavir.3NG242700, Pavir.3NG243500, Pavir.3NG248000, Pavir.3NG258300, Pavir.3NG262100, Pavir.3NG272600, Pavir.3NG272900, Pavir.3NG273500, Pavir.3NG274600,
Pavir.3NG277300, Pavir.3NG278500, Pavir.3NG279900, Pavir.3NG285200, Pavir.3NG287200, Pavir.3NG291600, Pavir.3NG292700, Pavir.3NG295600, Pavir.3NG311000, Pavir.3NG311700, Pavir.3NG322400, Pavir.3NG322800, Pavir.3NG323500, Pavir.4KG007500, Pavir.4KG008700, Pavir.4KG019400, Pavir.4KG019500, Pavir.4KG023200, Pavir.4KG032500, Pavir.4KG034700, Pavir.4KG038400, Pavir.4KG040500, Pavir.4KG043900, Pavir.4KG057300, Pavir.4KG060400,
Pavir.4KG064400, Pavir.4KG064500, Pavir.4KG064600, Pavir.4KG069300, Pavir.4KG081000, Pavir.4KG096000, Pavir.4KG100900, Pavir.4KG109200, Pavir.4KG113800, Pavir.4KG120800, Pavir.4KG132300, Pavir.4KG147900, Pavir.4KG152700, Pavir.4KG167000, Pavir.4KG171400, Pavir.4KG171800, Pavir.4KG188900, Pavir.4KG196300, Pavir.4KG200300, Pavir.4KG200400, Pavir.4KG203900, Pavir.4KG204800, Pavir.4KG226000, Pavir.4KG227300, Pavir.4KG239100,
Pavir.4KG242900, Pavir.4KG248000, Pavir.4KG250400, Pavir.4KG253600, Pavir.4KG262000, Pavir.4KG270000, Pavir.4KG272600, Pavir.4KG275000, Pavir.4KG285700, Pavir.4KG298400, Pavir.4KG299400, Pavir.4KG300100, Pavir.4KG301100, Pavir.4KG302900, Pavir.4KG309100, Pavir.4KG335800, Pavir.4KG339900, Pavir.4KG342500, Pavir.4KG350800, Pavir.4KG354800, Pavir.4KG370700, Pavir.4KG370900, Pavir.4KG374900, Pavir.4KG387600, Pavir.4KG389500,
Pavir.4KG390700, Pavir.4KG400700, Pavir.4KG401400, Pavir.4KG403900, Pavir.4KG404100, Pavir.4KG408900, Pavir.4NG022200, Pavir.4NG032700, Pavir.4NG032800, Pavir.4NG034100, Pavir.4NG044600, Pavir.4NG055400, Pavir.4NG065700, Pavir.4NG066200, Pavir.4NG103600, Pavir.4NG111200, Pavir.4NG140400, Pavir.4NG143900, Pavir.4NG145500, Pavir.4NG146400, Pavir.4NG153400, Pavir.4NG157500, Pavir.4NG157600, Pavir.4NG158800, Pavir.4NG162200,
Pavir.4NG172000, Pavir.4NG184400, Pavir.4NG227300, Pavir.4NG228100, Pavir.4NG228600, Pavir.4NG229100, Pavir.4NG238500, Pavir.4NG243600, Pavir.4NG249300, Pavir.4NG258600, Pavir.4NG267500, Pavir.4NG278700, Pavir.4NG285000, Pavir.4NG286600, Pavir.4NG295500, Pavir.4NG296500, Pavir.4NG312200, Pavir.4NG314300, Pavir.4NG326900, Pavir.4NG328200, Pavir.4NG329700, Pavir.4NG332000, Pavir.4NG342700, Pavir.4NG345000, Pavir.5KG019500,
Pavir.5KG028900, Pavir.5KG033400, Pavir.5KG041900, Pavir.5KG052700, Pavir.5KG060200, Pavir.5KG064300, Pavir.5KG066100, Pavir.5KG078800, Pavir.5KG085700, Pavir.5KG089600, Pavir.5KG095400, Pavir.5KG097200, Pavir.5KG103500, Pavir.5KG105700, Pavir.5KG119700, Pavir.5KG122400, Pavir.5KG138400, Pavir.5KG139800, Pavir.5KG139900, Pavir.5KG140000, Pavir.5KG157500, Pavir.5KG160400, Pavir.5KG178400, Pavir.5KG181600, Pavir.5KG196700,
Pavir.5KG197100, Pavir.5KG202100, Pavir.5KG208000, Pavir.5KG211400, Pavir.5KG214000, Pavir.5KG216400, Pavir.5KG231700, Pavir.5KG232900, Pavir.5KG235100, Pavir.5KG237000, Pavir.5KG246500, Pavir.5KG248200, Pavir.5KG263600, Pavir.5KG264000, Pavir.5KG264500, Pavir.5KG264900, Pavir.5KG267000, Pavir.5KG269400, Pavir.5KG281600, Pavir.5KG281800, Pavir.5KG302800, Pavir.5KG313000, Pavir.5KG318000, Pavir.5KG323600, Pavir.5KG331200,
Pavir.5KG332400, Pavir.5KG341100, Pavir.5KG350800, Pavir.5KG351800, Pavir.5KG354500, Pavir.5KG365600, Pavir.5KG381100, Pavir.5KG386900, Pavir.5KG389000, Pavir.5KG405000, Pavir.5KG406100, Pavir.5KG419500, Pavir.5KG420400, Pavir.5KG435200, Pavir.5KG451800, Pavir.5KG458600, Pavir.5KG465800, Pavir.5KG469400, Pavir.5KG469600, Pavir.5KG471000, Pavir.5KG472200, Pavir.5KG485700, Pavir.5KG492200, Pavir.5KG523200, Pavir.5KG524500,
Pavir.5KG528800, Pavir.5KG550800, Pavir.5KG556200, Pavir.5KG576100, Pavir.5KG581500, Pavir.5KG582900, Pavir.5KG586200, Pavir.5KG588500, Pavir.5KG593400, Pavir.5KG610900, Pavir.5KG613300, Pavir.5KG624600, Pavir.5KG628400, Pavir.5KG654000, Pavir.5KG656100, Pavir.5KG682000, Pavir.5KG687400, Pavir.5KG695300, Pavir.5KG698500, Pavir.5KG704400, Pavir.5KG705500, Pavir.5KG712800, Pavir.5KG717400, Pavir.5KG766700, Pavir.5KG775000,
Pavir.5KG781500, Pavir.5KG782100, Pavir.5NG014600, Pavir.5NG016500, Pavir.5NG033200, Pavir.5NG035800, Pavir.5NG038200, Pavir.5NG039000, Pavir.5NG041700, Pavir.5NG049700, Pavir.5NG055000, Pavir.5NG057100, Pavir.5NG058800, Pavir.5NG062200, Pavir.5NG066700, Pavir.5NG069700, Pavir.5NG071100, Pavir.5NG073700, Pavir.5NG076300, Pavir.5NG079200, Pavir.5NG080300, Pavir.5NG080400, Pavir.5NG089800, Pavir.5NG093800, Pavir.5NG103900,
Pavir.5NG116100, Pavir.5NG141700, Pavir.5NG156300, Pavir.5NG158800, Pavir.5NG167500, Pavir.5NG171000, Pavir.5NG177700, Pavir.5NG178700, Pavir.5NG188600, Pavir.5NG193600, Pavir.5NG196400, Pavir.5NG212700, Pavir.5NG217300, Pavir.5NG219400, Pavir.5NG224100, Pavir.5NG225500, Pavir.5NG229000, Pavir.5NG238000, Pavir.5NG240000, Pavir.5NG249100, Pavir.5NG253400, Pavir.5NG253500, Pavir.5NG254100, Pavir.5NG255200, Pavir.5NG260300,
Pavir.5NG270100, Pavir.5NG286600, Pavir.5NG289200, Pavir.5NG294400, Pavir.5NG298400, Pavir.5NG300200, Pavir.5NG306000, Pavir.5NG321200, Pavir.5NG322600, Pavir.5NG333500, Pavir.5NG340500, Pavir.5NG341300, Pavir.5NG351200, Pavir.5NG351300, Pavir.5NG354900, Pavir.5NG359200, Pavir.5NG359700, Pavir.5NG366300, Pavir.5NG387800, Pavir.5NG392500, Pavir.5NG423500, Pavir.5NG442200, Pavir.5NG442900, Pavir.5NG445200, Pavir.5NG445600,
Pavir.5NG451300, Pavir.5NG458700, Pavir.5NG460000, Pavir.5NG472500, Pavir.5NG481900, Pavir.5NG485700, Pavir.5NG487700, Pavir.5NG491400, Pavir.5NG491600, Pavir.5NG496000, Pavir.5NG506000, Pavir.5NG506100, Pavir.5NG507300, Pavir.5NG512300, Pavir.5NG540100, Pavir.5NG567200, Pavir.5NG573700, Pavir.5NG589900, Pavir.5NG590500, Pavir.5NG608300, Pavir.5NG613700, Pavir.5NG614400, Pavir.5NG620700, Pavir.5NG626800, Pavir.5NG628500,
Pavir.5NG644600, Pavir.5NG648800, Pavir.6KG020900, Pavir.6KG032900, Pavir.6KG039800, Pavir.6KG041200, Pavir.6KG045500, Pavir.6KG054200, Pavir.6KG057500, Pavir.6KG060400, Pavir.6KG063200, Pavir.6KG071600, Pavir.6KG072200, Pavir.6KG082200, Pavir.6KG085500, Pavir.6KG087800, Pavir.6KG101700, Pavir.6KG113900, Pavir.6KG116000, Pavir.6KG125100, Pavir.6KG127000, Pavir.6KG133900, Pavir.6KG149900, Pavir.6KG160500, Pavir.6KG166700,
Pavir.6KG172800, Pavir.6KG177800, Pavir.6KG178300, Pavir.6KG178900, Pavir.6KG180600, Pavir.6KG184500, Pavir.6KG189500, Pavir.6KG190600, Pavir.6KG192100, Pavir.6KG219200, Pavir.6KG234400, Pavir.6KG240100, Pavir.6KG261800, Pavir.6KG287800, Pavir.6KG297600, Pavir.6KG305200, Pavir.6KG313800, Pavir.6KG328100, Pavir.6KG350400, Pavir.6KG352100, Pavir.6KG355400, Pavir.6KG356200, Pavir.6KG359600, Pavir.6KG363300, Pavir.6KG367900,
Pavir.6KG380600, Pavir.6KG385500, Pavir.6KG387000, Pavir.6KG394700, Pavir.6KG397100, Pavir.6KG400400, Pavir.6NG012900, Pavir.6NG013000, Pavir.6NG013200, Pavir.6NG024800, Pavir.6NG031100, Pavir.6NG041800, Pavir.6NG067200, Pavir.6NG069200, Pavir.6NG072000, Pavir.6NG082200, Pavir.6NG104300, Pavir.6NG105600, Pavir.6NG107000, Pavir.6NG110900, Pavir.6NG114000, Pavir.6NG115900, Pavir.6NG119400, Pavir.6NG130700, Pavir.6NG131000,
Pavir.6NG131200, Pavir.6NG147500, Pavir.6NG147600, Pavir.6NG154300, Pavir.6NG159100, Pavir.6NG177900, Pavir.6NG179500, Pavir.6NG191600, Pavir.6NG192800, Pavir.6NG209100, Pavir.6NG212500, Pavir.6NG218500, Pavir.6NG224600, Pavir.6NG229000, Pavir.6NG236800, Pavir.6NG237400, Pavir.6NG249500, Pavir.6NG270700, Pavir.6NG273600, Pavir.6NG279000, Pavir.6NG280200, Pavir.6NG284000, Pavir.6NG299800, Pavir.6NG310900, Pavir.6NG311800,
Pavir.6NG314600, Pavir.6NG325900, Pavir.6NG328400, Pavir.6NG330100, Pavir.6NG334500, Pavir.6NG336500, Pavir.6NG338200, Pavir.6NG339000, Pavir.6NG340900, Pavir.6NG344200, Pavir.6NG345600, Pavir.6NG352000, Pavir.6NG359000, Pavir.7KG004300, Pavir.7KG012900, Pavir.7KG018500, Pavir.7KG023100, Pavir.7KG030100, Pavir.7KG037300, Pavir.7KG051800, Pavir.7KG058700, Pavir.7KG063700, Pavir.7KG072600, Pavir.7KG072700, Pavir.7KG073400,
Pavir.7KG085200, Pavir.7KG087100, Pavir.7KG094000, Pavir.7KG096400, Pavir.7KG096900, Pavir.7KG103600, Pavir.7KG104100, Pavir.7KG109900, Pavir.7KG119600, Pavir.7KG125300, Pavir.7KG129700, Pavir.7KG140700, Pavir.7KG156100, Pavir.7KG172300, Pavir.7KG188400, Pavir.7KG207900, Pavir.7KG222000, Pavir.7KG223700, Pavir.7KG224800, Pavir.7KG257200, Pavir.7KG262900, Pavir.7KG268000, Pavir.7KG270200, Pavir.7KG288700, Pavir.7KG296500,
Pavir.7KG307100, Pavir.7KG327700, Pavir.7KG335000, Pavir.7KG339800, Pavir.7KG350600, Pavir.7KG361000, Pavir.7KG366500, Pavir.7KG375500, Pavir.7KG386000, Pavir.7KG395300, Pavir.7KG399100, Pavir.7KG409200, Pavir.7KG411100, Pavir.7KG413700, Pavir.7KG424800, Pavir.7NG009400, Pavir.7NG019700, Pavir.7NG025900, Pavir.7NG035300, Pavir.7NG036100, Pavir.7NG036500, Pavir.7NG047600, Pavir.7NG051300, Pavir.7NG062700, Pavir.7NG066000,
Pavir.7NG086200, Pavir.7NG120600, Pavir.7NG121400, Pavir.7NG145600, Pavir.7NG146100, Pavir.7NG151500, Pavir.7NG152800, Pavir.7NG157600, Pavir.7NG192400, Pavir.7NG219400, Pavir.7NG228600, Pavir.7NG241200, Pavir.7NG253200, Pavir.7NG262600, Pavir.7NG264100, Pavir.7NG268500, Pavir.7NG272300, Pavir.7NG282100, Pavir.7NG322700, Pavir.7NG328200, Pavir.7NG341300, Pavir.7NG350600, Pavir.7NG360300, Pavir.7NG391100, Pavir.7NG394000,
Pavir.7NG397500, Pavir.7NG408700, Pavir.7NG421600, Pavir.7NG430200, Pavir.7NG437600, Pavir.7NG439300, Pavir.7NG441600, Pavir.7NG441900, Pavir.8KG005200, Pavir.8KG010500, Pavir.8KG010600, Pavir.8KG011300, Pavir.8KG016000, Pavir.8KG016300, Pavir.8KG019700, Pavir.8KG020800, Pavir.8KG028100, Pavir.8KG031000, Pavir.8KG031800, Pavir.8KG048700, Pavir.8KG057100, Pavir.8KG069400, Pavir.8KG076100, Pavir.8KG076200, Pavir.8KG079600,
Pavir.8KG088300, Pavir.8KG095100, Pavir.8KG096100, Pavir.8KG107500, Pavir.8KG109000, Pavir.8KG114700, Pavir.8KG115300, Pavir.8KG117400, Pavir.8KG119300, Pavir.8KG121400, Pavir.8KG125500, Pavir.8KG138100, Pavir.8KG148700, Pavir.8KG150800, Pavir.8KG151500, Pavir.8KG151600, Pavir.8KG151800, Pavir.8KG154600, Pavir.8KG155700, Pavir.8KG160400, Pavir.8KG170200, Pavir.8KG179900, Pavir.8KG181500, Pavir.8KG187400, Pavir.8KG188600,
Pavir.8KG192000, Pavir.8KG196400, Pavir.8KG200100, Pavir.8KG209900, Pavir.8KG219200, Pavir.8KG232100, Pavir.8KG232300, Pavir.8KG236200, Pavir.8KG238700, Pavir.8KG239000, Pavir.8KG247900, Pavir.8KG254700, Pavir.8KG267400, Pavir.8KG268900, Pavir.8KG283100, Pavir.8KG288700, Pavir.8KG294700, Pavir.8KG305100, Pavir.8KG305900, Pavir.8KG310800, Pavir.8KG322400, Pavir.8KG346200, Pavir.8KG349700, Pavir.8KG354100, Pavir.8KG354400,
Pavir.8KG361200, Pavir.8KG364900, Pavir.8KG367700, Pavir.8KG369100, Pavir.8KG369400, Pavir.8KG373100, Pavir.8KG373600, Pavir.8KG373700, Pavir.8KG378000, Pavir.8KG380600, Pavir.8KG392300, Pavir.8KG396600, Pavir.8KG396700, Pavir.8NG004600, Pavir.8NG005300, Pavir.8NG034600, Pavir.8NG039100, Pavir.8NG051200, Pavir.8NG053500, Pavir.8NG054700, Pavir.8NG057500, Pavir.8NG058300, Pavir.8NG064900, Pavir.8NG069200, Pavir.8NG072800,
Pavir.8NG094000, Pavir.8NG094800, Pavir.8NG123100, Pavir.8NG129300, Pavir.8NG136400, Pavir.8NG140100, Pavir.8NG147000, Pavir.8NG155000, Pavir.8NG156400, Pavir.8NG162200, Pavir.8NG163400, Pavir.8NG166300, Pavir.8NG180700, Pavir.8NG183000, Pavir.8NG185100, Pavir.8NG193200, Pavir.8NG196700, Pavir.8NG199600, Pavir.8NG220900, Pavir.8NG227900, Pavir.8NG229000, Pavir.8NG240600, Pavir.8NG242100, Pavir.8NG244100, Pavir.8NG248300,
Pavir.8NG251900, Pavir.8NG257400, Pavir.8NG265900, Pavir.8NG268500, Pavir.8NG272400, Pavir.8NG293000, Pavir.8NG299300, Pavir.8NG315000, Pavir.8NG316000, Pavir.8NG319100, Pavir.8NG325600, Pavir.8NG332700, Pavir.8NG342800, Pavir.8NG349600, Pavir.8NG353100, Pavir.9KG000700, Pavir.9KG011600, Pavir.9KG013300, Pavir.9KG031100, Pavir.9KG031400, Pavir.9KG035400, Pavir.9KG045300, Pavir.9KG050700, Pavir.9KG058100, Pavir.9KG068100,
Pavir.9KG068600, Pavir.9KG069000, Pavir.9KG076400, Pavir.9KG079900, Pavir.9KG112300, Pavir.9KG114800, Pavir.9KG117000, Pavir.9KG129400, Pavir.9KG138100, Pavir.9KG143600, Pavir.9KG151100, Pavir.9KG153700, Pavir.9KG163200, Pavir.9KG163300, Pavir.9KG164300, Pavir.9KG166300, Pavir.9KG173300, Pavir.9KG177300, Pavir.9KG197000, Pavir.9KG200000, Pavir.9KG204500, Pavir.9KG212100, Pavir.9KG232700, Pavir.9KG233300, Pavir.9KG238900,
Pavir.9KG241500, Pavir.9KG242600, Pavir.9KG263100, Pavir.9KG265200, Pavir.9KG268900, Pavir.9KG272800, Pavir.9KG278000, Pavir.9KG284000, Pavir.9KG287300, Pavir.9KG290500, Pavir.9KG296300, Pavir.9KG311200, Pavir.9KG320900, Pavir.9KG329000, Pavir.9KG332500, Pavir.9KG332800, Pavir.9KG333900, Pavir.9KG334800, Pavir.9KG338900, Pavir.9KG345600, Pavir.9KG346900, Pavir.9KG351300, Pavir.9KG351400, Pavir.9KG354800, Pavir.9KG361400,
Pavir.9KG363800, Pavir.9KG368800, Pavir.9KG379400, Pavir.9KG381700, Pavir.9KG381800, Pavir.9KG385100, Pavir.9KG390200, Pavir.9KG392700, Pavir.9KG407600, Pavir.9KG410800, Pavir.9KG425900, Pavir.9KG426000, Pavir.9KG431800, Pavir.9KG443900, Pavir.9KG445000, Pavir.9KG456300, Pavir.9KG457800, Pavir.9KG478900, Pavir.9KG488200, Pavir.9KG491400, Pavir.9KG493000, Pavir.9KG502700, Pavir.9KG506400, Pavir.9KG509600, Pavir.9KG510200,
Pavir.9KG514200, Pavir.9KG531500, Pavir.9KG531800, Pavir.9KG532400, Pavir.9KG536700, Pavir.9KG547900, Pavir.9KG553500, Pavir.9KG553800, Pavir.9KG553900, Pavir.9KG556500, Pavir.9KG567700, Pavir.9KG569600, Pavir.9KG573700, Pavir.9KG573800, Pavir.9KG574900, Pavir.9KG576600, Pavir.9KG578300, Pavir.9KG594300, Pavir.9KG597400, Pavir.9KG600500, Pavir.9KG600800, Pavir.9KG608100, Pavir.9KG625100, Pavir.9KG630100, Pavir.9KG634500,
Pavir.9KG639200, Pavir.9KG640400, Pavir.9KG646000, Pavir.9NG002900, Pavir.9NG007400, Pavir.9NG013200, Pavir.9NG020600, Pavir.9NG024300, Pavir.9NG028600, Pavir.9NG032300, Pavir.9NG033000, Pavir.9NG033400, Pavir.9NG039000, Pavir.9NG041900, Pavir.9NG058600, Pavir.9NG061000, Pavir.9NG064500, Pavir.9NG069900, Pavir.9NG076000, Pavir.9NG078800, Pavir.9NG099900, Pavir.9NG103200, Pavir.9NG115800, Pavir.9NG118200, Pavir.9NG124400,
Pavir.9NG125300, Pavir.9NG127500, Pavir.9NG137300, Pavir.9NG138500, Pavir.9NG158600, Pavir.9NG165200, Pavir.9NG165700, Pavir.9NG166300, Pavir.9NG168000, Pavir.9NG187300, Pavir.9NG192700, Pavir.9NG193100, Pavir.9NG205500, Pavir.9NG212700, Pavir.9NG215300, Pavir.9NG226600, Pavir.9NG226700, Pavir.9NG231100, Pavir.9NG239000, Pavir.9NG248700, Pavir.9NG249600, Pavir.9NG259100, Pavir.9NG262300, Pavir.9NG276400, Pavir.9NG276700,
Pavir.9NG280700, Pavir.9NG282900, Pavir.9NG283100, Pavir.9NG289800, Pavir.9NG291700, Pavir.9NG300100, Pavir.9NG301100, Pavir.9NG307700, Pavir.9NG307900, Pavir.9NG326300, Pavir.9NG329700, Pavir.9NG346000, Pavir.9NG351000, Pavir.9NG357700, Pavir.9NG358300, Pavir.9NG369700, Pavir.9NG373500, Pavir.9NG380000, Pavir.9NG385700, Pavir.9NG393300, Pavir.9NG397900, Pavir.9NG410500, Pavir.9NG411000, Pavir.9NG414300, Pavir.9NG421200,
Pavir.9NG424800, Pavir.9NG429100, Pavir.9NG429400, Pavir.9NG438000, Pavir.9NG462000, Pavir.9NG463700, Pavir.9NG464900, Pavir.9NG470000, Pavir.9NG478800, Pavir.9NG482000, Pavir.9NG482200, Pavir.9NG501100, Pavir.9NG504400, Pavir.9NG505100, Pavir.9NG528000, Pavir.9NG547600, Pavir.9NG549900, Pavir.9NG554000, Pavir.9NG555300, Pavir.9NG555800, Pavir.9NG568400, Pavir.9NG571500, Pavir.9NG573300, Pavir.9NG573900, Pavir.9NG580000,
Pavir.9NG583200, Pavir.9NG586500, Pavir.9NG590400, Pavir.9NG591700, Pavir.9NG597800, Pavir.9NG617100, Pavir.9NG620900, Pavir.9NG624000, Pavir.9NG632200, Pavir.9NG646200, Pavir.9NG652800, Pavir.9NG655200, Pavir.9NG660100, Pavir.9NG673300, Pavir.9NG675800, Pavir.9NG677400, Pavir.9NG678000, Pavir.9NG691300, Pavir.9NG699500, Pavir.9NG722600, Pavir.9NG746400, Pavir.9NG747000, Pavir.9NG768000, Pavir.9NG789800, Pavir.9NG792900,
Pavir.9NG794300, Pavir.9NG819200, Pavir.9NG824400, Pavir.9NG830800, Pavir.9NG831900, Pavir.9NG842700, Pavir.9NG844800, Pavir.9NG845500, Pavir.J025600, Pavir.J026700, Pavir.J030800, Pavir.J046500, Pavir.J053800, Pavir.J062900, Pavir.J065900, Pavir.J066300, Pavir.J084600, Pavir.J100700, Pavir.J111500, Pavir.J112700, Pavir.J115300, Pavir.J117000, Pavir.J118400, Pavir.J125600, Pavir.J125900,
Pavir.J129100, Pavir.J132500, Pavir.J132900, Pavir.J159100, Pavir.J167300, Pavir.J192800, Pavir.J205700, Pavir.J214300, Pavir.J235900, Pavir.J243500, Pavir.J252300, Pavir.J253400, Pavir.J260100, Pavir.J264500, Pavir.J274900, Pavir.J284200, Pavir.J284300, Pavir.J311700, Pavir.J337500, Pavir.J345100, Pavir.J348800, Pavir.J349200, Pavir.J362500, Pavir.J369100, Pavir.J369200,
Pavir.J375500, Pavir.J376800, Pavir.J383800, Pavir.J393300, Pavir.J400200, Pavir.J404700, Pavir.J405000, Pavir.J409300, Pavir.J412200, Pavir.J423600, Pavir.J443300, Pavir.J453200, Pavir.J454800, Pavir.J466300, Pavir.J468100, Pavir.J474100, Pavir.J477900, Pavir.J490800, Pavir.J505700, Pavir.J520000, Pavir.J522800, Pavir.J529400, Pavir.J560300, Pavir.J569100, Pavir.J576500,
Pavir.J581300, Pavir.J588400, Pavir.J603000, Pavir.J608300, Pavir.J612900, Pavir.J613200, Pavir.J624000, Pavir.J624300, Pavir.J624400, Pavir.J642600, Pavir.J644200, Pavir.J645400, Pavir.J650500, Pavir.J656900, Pavir.J658700, Pavir.J659400, Pavir.J668300, Pavir.J671300, Pavir.J673700, Pavir.J675600, Pavir.J701800, Pavir.J705200, Pavir.J709200, Pavir.J729100, Pavir.J735200,
Pavir.J738900, Pavir.J761000, Pavir.J765200, Pavir.J779800

Regulon: Pavir.9KG239900 targets
